A KEGG organism pathway
Organism: Burkholderia gladioli ATCC 10248 (Prokaryotes > Bacteria > Betaproteobacteria > Burkholderia)
Genes are placed on KEGG's reference pathway by orthology. The organism may not use every step.

Reactions:
L-Tryptophan => L-Formylkynurenine. L-Tryptophan + Oxygen <=> L-Formylkynurenine (R00678, EC 1.13.11.11). Catalysed by tryptophan 2,3-dioxygenase: kynA (BM43_781).
L-Formylkynurenine => L-Kynurenine. L-Formylkynurenine + H2O <=> Formate + L-Kynurenine (R01959, EC 3.5.1.9). Catalysed by arylformamidase: BM43_7137; arylformamidase: kynB (BM43_779).
3-Hydroxy-L-kynurenine => 3-Hydroxyanthranilate. 3-Hydroxy-L-kynurenine + H2O <=> 3-Hydroxyanthranilate + L-Alanine (R02668, EC 3.7.1.3). Catalysed by kynureninase: kynU (BM43_780).
3-Hydroxyanthranilate => Cinnavalininate. 2 3-Hydroxyanthranilate + 4 Oxygen <=> Cinnavalininate + 2 Superoxide + 2 Hydrogen peroxide + 2 H+ (R02670, EC 1.11.1.21, 1.11.1.6). Catalysed by catalase: BM43_2885, BM43_6472, catA (BM43_2557), BM43_1413, BM43_7168, srpA (BM43_6515); catalase-peroxidase: katG (BM43_6569).
Indole-3-acetaldehyde => Indole-3-acetate. Indole-3-acetaldehyde + NAD+ + H2O <=> Indole-3-acetate + NADH + H+ (R02678, EC 1.2.1.3). Catalysed by aldehyde dehydrogenase (NAD+): BM43_2944, BM43_4017, BM43_4646, BM43_614, BM43_4438, BM43_6264.
(Indol-3-yl)acetamide => Indole-3-acetate. (Indol-3-yl)acetamide + H2O <=> Indole-3-acetate + Ammonia (R03096, EC 3.5.1.4). Catalysed by amidase: pam (BM43_4220), BM43_4517, BM43_4656, amiE (BM43_129), BM43_4793.
3-Indoleacetonitrile => Indole-3-acetate. 3-Indoleacetonitrile + 2 H2O <=> Indole-3-acetate + Ammonia (R03093, EC 3.5.5.1). Catalysed by nitrilase: BM43_4867, BM43_1566, BM43_7200.
3-Indoleacetonitrile => (Indol-3-yl)acetamide. (Indol-3-yl)acetamide <=> 3-Indoleacetonitrile + H2O (R04020, EC 4.2.1.84). Catalysed by nitrile hydratase subunit beta: BM43_3445.
L-Formylkynurenine => Formylanthranilate. L-Formylkynurenine + H2O <=> Formylanthranilate + L-Alanine (R03936, EC 3.7.1.3). Catalysed by kynureninase: kynU.
Formylanthranilate => Anthranilate. Formylanthranilate + H2O <=> Formate + Anthranilate (R00988, EC 3.5.1.9). Catalysed by arylformamidase: BM43_7137; arylformamidase: kynB.
L-Kynurenine => Anthranilate. L-Kynurenine + H2O <=> Anthranilate + L-Alanine (R00987, EC 3.7.1.3). Catalysed by kynureninase: kynU.
2-Oxoadipate => Glutaryl-CoA. 2-Oxoadipate + CoA + NAD+ <=> Glutaryl-CoA + CO2 + NADH + H+ (R01933, EC 1.2.1.-). Catalysed by dihydrolipoyl dehydrogenase: lpdV (BM43_7062), lpdA (BM43_257), lpdA (BM43_3098); 2-oxoglutarate dehydrogenase E2 component (dihydrolipoamide succinyltransferase): sucB (BM43_3097).
Glutaryl-CoA => Crotonoyl-CoA. Glutaryl-CoA + Electron-transferring flavoprotein <=> Crotonoyl-CoA + Reduced electron-transferring flavoprotein + CO2 (R02488, EC 1.3.8.6). Catalysed by glutaryl-CoA dehydrogenase: BM43_2131.
Crotonoyl-CoA => (S)-3-Hydroxybutanoyl-CoA. (S)-3-Hydroxybutanoyl-CoA <=> Crotonoyl-CoA + H2O (R03026, EC 4.2.1.17). Catalysed by enoyl-CoA hydratase: BM43_1871, BM43_5782.
Acetoacetyl-CoA => Acetyl-CoA. 2 Acetyl-CoA <=> CoA + Acetoacetyl-CoA (R00238, EC 2.3.1.9). Catalysed by acetyl-CoA C-acetyltransferase: BM43_3585, thlA (BM43_1210), BM43_1139, BM43_3349, BM43_3578, BM43_3690.
5-Hydroxy-N-formylkynurenine => 5-Hydroxykynurenine. 5-Hydroxy-N-formylkynurenine + H2O <=> 5-Hydroxykynurenine + Formate (R04911, EC 3.5.1.9). Catalysed by arylformamidase: BM43_7137; arylformamidase: kynB.
5-Hydroxyindoleacetaldehyde => 5-Hydroxyindoleacetate. 5-Hydroxyindoleacetaldehyde + NAD+ + H2O <=> 5-Hydroxyindoleacetate + H+ + NADH (R04903, EC 1.2.1.3). Catalysed by aldehyde dehydrogenase (NAD+): BM43_2944, BM43_4017, BM43_4646, BM43_614, BM43_4438, BM43_6264.

This pathway is Tryptophan metabolism - Burkholderia gladioli ATCC 10248.
KEGG pathway bgo00380
Class: Metabolism > Amino acid metabolism
